thiosulfate disproportionation IV (rhodanese)

Organism: Anacardium occidentale
Source: CashewCyc enzyme list, placed on PMN pathways by enzyme name (computationally predicted pathway/genome database)

Reactions in order:
1. thiosulfate + hydrogen cyanide => 2 H+ + sulfite + thiocyanate (EC 2.8.1.1; THIOSULFATE-SULFURTRANSFERASE-RXN; location: periplasm (sensu Gram-negative Bacteria), cytosol)
   enzyme: thiosulfate sulfurtransferase, encoded by Anaoc.0017s0152, Anaoc.0017s0109, Anaoc.0939s0007, Anaoc.0001s1013, Anaoc.0018s0085, Anaoc.0993s0003, Anaoc.0010s0041

Genes (7): Anaoc.0017s0152, Anaoc.0017s0109, Anaoc.0939s0007, Anaoc.0001s1013, Anaoc.0018s0085, Anaoc.0993s0003, Anaoc.0010s0041

Identifier: PWY-5350
Pathway class: Thiosulfate Disproportionation
Evidence in the reference record: experimental

Summary (from the reference record of this pathway):
Cyanide may be produced in plants during a number of biochemical processes including cyanogenic glucoside degradation and ethylene biosynthesis I (plants) (rev in ). Cyanide is quite toxic and plants need mechanisms to protect themselves from this compound. β-cyanoalanine synthases appear to play a primary role in cyanide detoxification in plants (shown in the cyanide degradation pathway), however, other mechansims, such as the thiosulfanate disproportionation depicted in this pathway, may also be part of the cyanide detoxification process. Although the majority of cyanide may be actively metabolised by plants, cyanide may also contribute to the regulation of several plant processes such as ethylene biosynthesis, nitrate assimiliation, and seed germination. Arabidopsis plants have been shown to have thiosulfate sulfurtransferase activity that increases during the 5th and 6th week of the plant growth period [PMID 17408957]. Several sulfurtransferase enzymes have been shown to accept thiosulfate as a substrate in vitro, including ST1 (3-mercaptopyruvate sulfurtransferase), ST2 (3-mercaptopyruvate sulfurtransferase), and ST16 (sulfurtransferase), however, based on their low activity with this substrate, these are not good candidates for participating in this pathway in vivo [PMID 12482606, 10951223]. However, STR18 shows a high degree of activity in vitro [PMID 12482606] and its expression levels are only detectable in 5 and 6 week-old plants, closely matching the rise in thiosulfate sulfurtransferase activity observed in mature plants [PMID 17408957].
